L-isoleucine biosynthesis in Chlorobaculum thiosulfatiphilum

Class: Amino-acid biosynthesis. Proteins placed by automatic annotation (unreviewed entries).

Sub-pathway: 2-oxobutanoate from pyruvate
Step 1 of 3: (R)-citramalate synthase (EC 2.3.3.21). Genes: FGF66_05560 (A0A5C4S8X8)
  pyruvate + acetyl-CoA + H2O = (3R)-citramalate + CoA + H(+) [RHEA:19045]

Sub-pathway: L-isoleucine from 2-oxobutanoate
Step 1 of 4: acetolactate synthase (EC 2.2.1.6). Genes: ilvN (FGF66_05535, A0A5C4S6Z5), ilvB (FGF66_05530, A0A5C4S7B9)
  2 pyruvate + H(+) = (2S)-2-acetolactate + CO2 [RHEA:25249]
Step 2 of 4: ketol-acid reductoisomerase (NADP(+)) (EC 1.1.1.86); ketol-acid reductoisomerase [NAD(P)(+)] (EC 1.1.1.383). Genes: ilvC (FGF66_05540, A0A5C4S7S2)
  (2R)-2,3-dihydroxy-3-methylbutanoate + NADP(+) = (2S)-2-acetolactate + NADPH + H(+) [RHEA:22068]
  (2R,3R)-2,3-dihydroxy-3-methylpentanoate + NADP(+) = (S)-2-ethyl-2-hydroxy-3-oxobutanoate + NADPH + H(+) [RHEA:13493]
Step 3 of 4: dihydroxy-acid dehydratase (EC 4.2.1.9). Genes: ilvD (FGF66_05525, A0A5C4S6S5)
  (2R)-2,3-dihydroxy-3-methylbutanoate = 3-methyl-2-oxobutanoate + H2O [RHEA:24809]
  (2R,3R)-2,3-dihydroxy-3-methylpentanoate = (S)-3-methyl-2-oxopentanoate + H2O [RHEA:27694]
Step 4 of 4: branched-chain-amino-acid transaminase (EC 2.6.1.42). Genes: ilvE (FGF66_03490, A0A5C4SAG2)
  L-isoleucine + 2-oxoglutarate = (S)-3-methyl-2-oxopentanoate + L-glutamate [RHEA:24801]
  L-valine + 2-oxoglutarate = 3-methyl-2-oxobutanoate + L-glutamate [RHEA:24813]
  L-leucine + 2-oxoglutarate = 4-methyl-2-oxopentanoate + L-glutamate [RHEA:18321]
